Glycine, serine and threonine metabolism - Sulfitobacter mediterraneus
KEGG pathway smed00260
Organism: Sulfitobacter mediterraneus (Prokaryotes > Bacteria > Alphaproteobacteria > Sulfitobacter)
Derived from the reference map by orthology, which does not show that the pathway is active here.
Class: Metabolism > Amino acid metabolism

Serine is derived from 3-phospho-D-glycerate, an intermediate of glycolysis, and glycine is derived from serine. Threonine is an essential amino acid, which animals cannot synthesize. In bacteria and plants, threonine is derived from aspartate.

Serine biosynthesis, glycerate-3P => serine (module M00020, complete in this genome)
1) 3-Phospho-D-glycerate <=> 3-Phosphonooxypyruvate. 3-Phospho-D-glycerate + NAD+ <=> 3-Phosphonooxypyruvate + NADH + H+ (R01513, EC 1.1.1.95). Catalysed by D-3-phosphoglycerate dehydrogenase / 2-oxoglutarate reductase: JNX03_14010.
2) 3-Phosphonooxypyruvate <=> O-Phospho-L-serine. O-Phospho-L-serine + 2-Oxoglutarate <=> 3-Phosphonooxypyruvate + L-Glutamate (R04173, EC 2.6.1.52). Catalysed by phosphoserine aminotransferase: JNX03_14015.
3) O-Phospho-L-serine => L-Serine. O-Phospho-L-serine + H2O <=> L-Serine + Orthophosphate (R00582, EC 3.1.3.3). Catalysed by phosphoserine phosphatase: serB (JNX03_14020).

Betaine biosynthesis, choline => betaine (module M00555, complete in this genome)
1) Choline => Betaine aldehyde. Choline + Acceptor <=> Betaine aldehyde + Reduced acceptor (R01025, EC 1.1.99.1). Catalysed by choline dehydrogenase: betA (JNX03_07825).
2) Betaine aldehyde => Betaine. Betaine aldehyde + NAD+ + H2O <=> Betaine + NADH + 2 H+ (R02565, EC 1.2.1.8). Catalysed by betaine-aldehyde dehydrogenase: betB (JNX03_07830). Alternatively: Betaine aldehyde + NADP+ + H2O <=> Betaine + NADPH + 2 H+ (R02566, EC 1.2.1.8). Catalysed by betaine-aldehyde dehydrogenase: betB.

Glycine cleavage system (module M00621, complete in this genome)
1) Glycine + Lipoylprotein <=> [Protein]-S8-aminomethyldihydrolipoyllysine + CO2 (R03425, EC 1.4.4.2). Catalysed by glycine cleavage system P protein (glycine dehydrogenase): gcvP (JNX03_15605).
2) [Protein]-S8-aminomethyldihydrolipoyllysine + Tetrahydrofolate <=> Dihydrolipoylprotein + 5,10-Methylenetetrahydrofolate + Ammonia (R04125, EC 2.1.2.10). Catalysed by glycine cleavage system T protein (aminomethyltransferase): gcvT (JNX03_15595).
3) Dihydrolipoylprotein => Lipoylprotein. Dihydrolipoylprotein + NAD+ <=> Lipoylprotein + NADH + H+ (R03815, EC 1.8.1.4). Catalysed by dihydrolipoyl dehydrogenase: lpdA (JNX03_03045), lpdA (JNX03_17985).
4) From the substrate of step 2: Glycine + Tetrahydrofolate => Ammonia + 5,10-Methylenetetrahydrofolate. Glycine + Tetrahydrofolate + NAD+ <=> 5,10-Methylenetetrahydrofolate + Ammonia + CO2 + NADH + H+ (R01221, EC 1.4.1.27). Catalysed by glycine cleavage system P protein (glycine dehydrogenase): gcvP; dihydrolipoyl dehydrogenase: lpdA; glycine cleavage system T protein (aminomethyltransferase): gcvT; glycine cleavage system H protein: gcvH (JNX03_15600).

Threonine biosynthesis, aspartate => homoserine => threonine (module M00018, partly present)
1) L-Aspartate => 4-Phospho-L-aspartate. ATP + L-Aspartate <=> ADP + 4-Phospho-L-aspartate (R00480, EC 2.7.2.4). Catalysed by aspartate kinase: JNX03_00505.
2) 4-Phospho-L-aspartate => L-Aspartate 4-semialdehyde. L-Aspartate 4-semialdehyde + Orthophosphate + NADP+ <=> 4-Phospho-L-aspartate + NADPH + H+ (R02291, EC 1.2.1.11). Catalysed by aspartate-semialdehyde dehydrogenase: JNX03_14610.
3) L-Aspartate 4-semialdehyde <=> L-Homoserine. L-Homoserine + NAD+ <=> L-Aspartate 4-semialdehyde + NADH + H+ (R01773, EC 1.1.1.3). Catalysed by homoserine dehydrogenase: JNX03_07040. Alternatively: L-Homoserine + NADP+ <=> L-Aspartate 4-semialdehyde + NADPH + H+ (R01775, EC 1.1.1.3). Catalysed by homoserine dehydrogenase: JNX03_07040.
4) L-Homoserine => O-Phospho-L-homoserine. Reaction R01771. No gene is listed for this step.
5) O-Phospho-L-homoserine => L-Threonine. O-Phospho-L-homoserine + H2O <=> L-Threonine + Orthophosphate (R01466, EC 4.2.3.1). Catalysed by threonine synthase: JNX03_00420.

Betaine degradation, bacteria, betaine => pyruvate (module M00975, partly present)
1) Betaine => N,N-Dimethylglycine. Reaction R13016. No gene is listed for this step.
2) N,N-Dimethylglycine => Sarcosine. N,N-Dimethylglycine + Tetrahydrofolate + Electron-transferring flavoprotein <=> Sarcosine + 5,10-Methylenetetrahydrofolate + Reduced electron-transferring flavoprotein (R01565, EC 1.5.8.4). Catalysed by dimethylglycine dehydrogenase: JNX03_03690, JNX03_03695, JNX03_10375, JNX03_12625, JNX03_14895, JNX03_17695.
3) Sarcosine => Glycine. Sarcosine + H2O + Oxygen <=> Glycine + Formaldehyde + Hydrogen peroxide (R00610, EC 1.5.3.1). Catalysed by sarcosine oxidase, subunit alpha: JNX03_01850; sarcosine oxidase, subunit beta: JNX03_01825; sarcosine oxidase, subunit delta: JNX03_01845; sarcosine oxidase, subunit gamma: JNX03_01855. Alternatively: Sarcosine + Tetrahydrofolate + Oxygen <=> Glycine + 5,10-Methylenetetrahydrofolate + Hydrogen peroxide (R12967, EC 1.5.3.24). Catalysed by sarcosine oxidase, subunit alpha: JNX03_01850; sarcosine oxidase, subunit beta: JNX03_01825; sarcosine oxidase, subunit delta: JNX03_01845; sarcosine oxidase, subunit gamma: JNX03_01855.
4) Glycine <=> L-Serine. 5,10-Methylenetetrahydrofolate + Glycine + H2O <=> Tetrahydrofolate + L-Serine (R00945, EC 2.1.2.1). Catalysed by glycine hydroxymethyltransferase: JNX03_04775, JNX03_09405.
5) L-Serine => Pyruvate. L-Serine <=> Pyruvate + Ammonia (R00220, EC 4.3.1.17, 4.3.1.19). Catalysed by L-serine dehydratase: JNX03_06995; threonine dehydratase: JNX03_02130, JNX03_09155, ilvA (JNX03_13375), JNX03_13785, JNX03_14070.

Ectoine biosynthesis, aspartate => ectoine (module M00033, partly present)
1) L-Aspartate => 4-Phospho-L-aspartate. Reaction R00480 (JNX03_00505), as in step 1 of module M00018.
2) 4-Phospho-L-aspartate => L-Aspartate 4-semialdehyde. Reaction R02291 (JNX03_14610), as in step 2 of module M00018.
3) L-Aspartate 4-semialdehyde => L-2,4-Diaminobutanoate. L-Glutamate + L-Aspartate 4-semialdehyde <=> 2-Oxoglutarate + L-2,4-Diaminobutanoate (R06977, EC 2.6.1.76). Catalysed by L-2,4-diaminobutyrate transaminase: JNX03_02415.
4) L-2,4-Diaminobutanoate => N(gamma)-Acetyldiaminobutyrate. Reaction R06978. No gene is listed for this step.
5) N(gamma)-Acetyldiaminobutyrate => Ectoine. N(gamma)-Acetyldiaminobutyrate <=> H2O + Ectoine (R06979, EC 4.2.1.108). Catalysed by L-ectoine synthase: JNX03_17725.

Ectoine degradation, ectoine => aspartate (module M00919, partly present)
1) Ectoine => N(alpha)-Acetyl-L-2,4-diaminobutyrate. Ectoine + H2O <=> N(alpha)-Acetyl-L-2,4-diaminobutyrate (R09800, EC 3.5.4.44). Catalysed by ectoine hydrolase: doeA (JNX03_02425).
2) N(alpha)-Acetyl-L-2,4-diaminobutyrate => L-2,4-Diaminobutanoate. N(alpha)-Acetyl-L-2,4-diaminobutyrate + H2O <=> L-2,4-Diaminobutanoate + Acetate (R09801, EC 3.5.1.125). Catalysed by N2-acetyl-L-2,4-diaminobutanoate deacetylase: doeB (JNX03_02430).
3) L-2,4-Diaminobutanoate => L-Aspartate 4-semialdehyde. Reaction R06977 (JNX03_02415), as in step 3 of module M00033.
4) L-Aspartate 4-semialdehyde => L-Aspartate. Reaction R09805. No gene is listed for this step.

Further reactions
  5-Hydroxyectoine <=> (2S,3S)-2-Acetamido-3-hydroxy-4-aminobutyrate. 5-Hydroxyectoine + H2O <=> (2S,3S)-2-Acetamido-3-hydroxy-4-aminobutyrate (R13638, EC 3.5.4.44). Catalysed by ectoine hydrolase: doeA.
  (2S,3S)-2-Acetamido-3-hydroxy-4-aminobutyrate => 4-Amino-L-allothreonine. (2S,3S)-2-Acetamido-3-hydroxy-4-aminobutyrate + H2O <=> 4-Amino-L-allothreonine + Acetate (R13639, EC 3.5.1.125). Catalysed by N2-acetyl-L-2,4-diaminobutanoate deacetylase: doeB.
  L-Threonine <=> Glycine. L-Threonine <=> Glycine + Acetaldehyde (R00751, EC 4.1.2.48). Catalysed by threonine aldolase: JNX03_09660.
  Glycine <=> L-2-Amino-3-oxobutanoic acid. Acetyl-CoA + Glycine <=> CoA + L-2-Amino-3-oxobutanoic acid (R00371, EC 2.3.1.29). Catalysed by glycine C-acetyltransferase: JNX03_13975.
  Glycine <=> Glyoxylate. Glycine + 2-Oxoglutarate <=> Glyoxylate + L-Glutamate (R00372, EC 2.6.1.44). Catalysed by alanine-glyoxylate transaminase / serine-glyoxylate transaminase / serine-pyruvate transaminase: JNX03_00875.
  Creatine => Sarcosine. Creatine + H2O <=> Sarcosine + Urea (R01566, EC 3.5.3.3). Catalysed by creatinase: JNX03_15845.
  Glycine => 5-Aminolevulinate. Succinyl-CoA + Glycine <=> 5-Aminolevulinate + CoA + CO2 (R00830, EC 2.3.1.37). Catalysed by 5-aminolevulinate synthase: hemA (JNX03_03410).
  Glycine <=> L-Allothreonine. L-Allothreonine <=> Glycine + Acetaldehyde (R06171, EC 4.1.2.48). Catalysed by threonine aldolase: JNX03_09660.
  L-Threonine => 2-Oxobutanoate. L-Threonine <=> 2-Oxobutanoate + Ammonia (R00996, EC 4.3.1.19). Catalysed by threonine dehydratase: JNX03_02130, JNX03_09155, ilvA, JNX03_13785, JNX03_14070.
  L-Threonine => L-2-Amino-3-oxobutanoic acid. L-Threonine + NAD+ <=> L-2-Amino-3-oxobutanoic acid + NADH + H+ (R01465, EC 1.1.1.103). Catalysed by threonine 3-dehydrogenase: tdh (JNX03_13985).
  L-Serine <=> Hydroxypyruvate. L-Serine + Pyruvate <=> Hydroxypyruvate + L-Alanine (R00585, EC 2.6.1.51). Catalysed by alanine-glyoxylate transaminase / serine-glyoxylate transaminase / serine-pyruvate transaminase: JNX03_00875.
  L-Serine <=> Glycine. L-Serine + Glyoxylate <=> Hydroxypyruvate + Glycine (R00588, EC 2.6.1.45). Catalysed by alanine-glyoxylate transaminase / serine-glyoxylate transaminase / serine-pyruvate transaminase: JNX03_00875.
  L-Serine <=> D-Serine (R00589, EC 5.1.1.10). Catalysed by amino-acid racemase: alr (JNX03_17170).
  L-Serine => Phosphatidylserine. CDP-diacylglycerol + L-Serine <=> CMP + Phosphatidylserine (R01800, EC 2.7.8.8). Catalysed by CDP-diacylglycerol---serine O-phosphatidyltransferase: pssA (JNX03_02380).
  L-Serine => L-Tryptophan. L-Serine + Indoleglycerol phosphate <=> L-Tryptophan + D-Glyceraldehyde 3-phosphate + H2O (R02722, EC 4.2.1.20). Catalysed by tryptophan synthase alpha chain: JNX03_18330; tryptophan synthase beta chain: trpB (JNX03_18265).
  D-Glycerate <=> Hydroxypyruvate. D-Glycerate + NAD+ <=> Hydroxypyruvate + NADH + H+ (R01388, EC 1.1.1.81). Catalysed by glyoxylate/hydroxypyruvate reductase: JNX03_15475.
  D-Glycerate <=> Hydroxypyruvate. D-Glycerate + NADP+ <=> Hydroxypyruvate + NADPH + H+ (R01392, EC 1.1.1.79, 1.1.1.81). Catalysed by glyoxylate/hydroxypyruvate reductase: JNX03_15475.
  D-Glycerate => 2-Phospho-D-glycerate. D-Glycerate + ATP <=> 2-Phospho-D-glycerate + ADP (R08572, EC 2.7.1.165). Catalysed by glycerate 2-kinase: JNX03_08570, JNX03_16490.
  2-Phospho-D-glycerate <=> 3-Phospho-D-glycerate (R01518, EC 5.4.2.12). Catalysed by 2,3-bisphosphoglycerate-independent phosphoglycerate mutase: JNX03_14435.

Modules complete in this genome
  Serine biosynthesis, glycerate-3P => serine (M00020)
  Betaine biosynthesis, choline => betaine (M00555)
  Glycine cleavage system (M00621)
